L-phenylalanine biosynthesis in Salibacterium qingdaonense

Class: Amino-acid biosynthesis. Proteins placed by automatic annotation (unreviewed entries).

Sub-pathway: phenylpyruvate from prephenate
Step 1 of 1: prephenate dehydratase (EC 4.2.1.51). Genes: pheA (SAMN04488054_10379, A0A1I4JC80)
  prephenate + H(+) = 3-phenylpyruvate + CO2 + H2O [RHEA:21648]
